Organism: Larimichthys crocea. Proteins placed by automatic annotation (unreviewed entries).

Sub-pathway: phosphatidylglycerol from CDP-diacylglycerol
Step 1 of 2: CDP-diacylglycerol--glycerol-3-phosphate 1-phosphatidyltransferase (EC 2.7.8.5). Genes: D5F01_LYC17539 (A0A6G0HY64)
  a CDP-1,2-diacyl-sn-glycerol + sn-glycerol 3-phosphate = a 1,2-diacyl-sn-glycero-3-phospho-(1'-sn-glycero-3'-phosphate) + CMP + H(+) [RHEA:12593]

Pathway: phosphatidylglycerol biosynthesis (phospholipid metabolism) in Larimichthys crocea.
